# Neisseria gonorrhoeae 34769

Carbohydrate-active enzymes of this genome, by CAZy family (locus or protein name [GenBank protein]).
Taxonomy ID: 485
Lineage: cellular organisms; Bacteria; Pseudomonadati; Pseudomonadota; Betaproteobacteria; Neisseriales; Neisseriaceae; Neisseria
Glycoside Hydrolases (GH) in 8 proteins; GlycosylTransferases (GT) in 23 proteins; Carbohydrate Esterases (CE) in 1 proteins; Carbohydrate-Binding Modules (CBM) in 3 proteins

GH3 (1): A9Y61_00710 [ANJ51526.1]
GH23 (2): A9Y61_11770 [ANJ53345.1]; A9Y61_05690 [ANJ52365.1]
GH23+CBM50+CBM50 (1): A9Y61_03180 [ANJ51954.1]
GH102 (1): A9Y61_11320 [ANJ53272.1]
GH103 (1): A9Y61_03270 [ANJ51971.1]
GH104 (1): A9Y61_04240 [ANJ52136.1]
GHnc (1): A9Y61_09480 [ANJ52971.1]
GT2 (5): A9Y61_11890 (fragment) [ANJ53368.1]; A9Y61_01090 (fragment) [ANJ51589.1]; A9Y61_11885 (fragment) [ANJ53367.1]; A9Y61_11870 [ANJ53364.1]; A9Y61_07435 [ANJ52636.1]
GT4 (6): A9Y61_00455 [ANJ51488.1]; A9Y61_02200 (fragment) [ANJ51782.1]; A9Y61_07440 [ANJ52637.1]; A9Y61_02205 (fragment) [ANJ51783.1]; A9Y61_02210 (fragment) [ANJ51784.1]; A9Y61_09670 [ANJ53004.1]
GT8 (1): A9Y61_11880 (fragment) [ANJ53366.1]
GT9 (2): A9Y61_10675 [ANJ53172.1]; A9Y61_05430 [ANJ52329.1]
GT19 (1): A9Y61_09790 [ANJ53018.1]
GT25 (2): A9Y61_11875 [ANJ53365.1]; A9Y61_11895 [ANJ53369.1]
GT28 (1): A9Y61_08430 [ANJ52800.1]
GT30 (1): A9Y61_10575 [ANJ53154.1]
GT51 (2): A9Y61_00520 [ANJ53402.1]; A9Y61_08795 [ANJ52860.1]
GT52 (1): A9Y61_05960 [ANJ52405.1]
GT119 (1): A9Y61_08435 [ANJ53550.1]
CE11 (1): A9Y61_11400 [ANJ53284.1]
CBM50 (2): A9Y61_05800 [ANJ53499.1]; A9Y61_10315 [ANJ53113.1]